L-tryptophan biosynthesis in Maribellus luteus

Class: Amino-acid biosynthesis. Proteins placed by automatic annotation (unreviewed entries).

Sub-pathway: L-tryptophan from chorismate
Step 2 of 5: anthranilate phosphoribosyltransferase (EC 2.4.2.18). Genes: trpD (D1614_11790, A0A399T2D3)
  N-(5-phospho-beta-D-ribosyl)anthranilate + diphosphate = 5-phospho-alpha-D-ribose 1-diphosphate + anthranilate [RHEA:11768]
Step 3 of 5: phosphoribosylanthranilate isomerase (EC 5.3.1.24). Genes: trpF (D1614_11800, A0A399T083)
  N-(5-phospho-beta-D-ribosyl)anthranilate = 1-(2-carboxyphenylamino)-1-deoxy-D-ribulose 5-phosphate [RHEA:21540]
Step 4 of 5: indole-3-glycerol-phosphate synthase (EC 4.1.1.48). Genes: trpC (D1614_11795, A0A399SY61)
  1-(2-carboxyphenylamino)-1-deoxy-D-ribulose 5-phosphate + H(+) = (1S,2R)-1-C-(indol-3-yl)glycerol 3-phosphate + CO2 + H2O [RHEA:23476]
Step 5 of 5: tryptophan synthase (EC 4.2.1.20). Genes: trpB (D1614_11805, A0A399SWF0), trpA (D1614_11815, A0A399T2Q5), trpB (D1614_07585, A0A399T674)
  (1S,2R)-1-C-(indol-3-yl)glycerol 3-phosphate + L-serine = D-glyceraldehyde 3-phosphate + L-tryptophan + H2O [RHEA:10532]
